# Protein homeostasis > ubiquitin-proteasome system > ubiquitin-fold protein conjugation > Cullin-based ubiquitylation complexes > CUL3-BTB E3 ubiquitin ligase complexes > BTB/POZ substrate adaptor activities > substrate adaptor (BPM)

Organism: Utricularia gibba
Source: MapMan bin assignment (PLAZA 5.0)

Genes assigned to this bin (2):
- unitig_22.g5687
- unitig_27.g25019

Identifier: 19.2.2.8.2.2.6
Parent bin: Protein homeostasis > ubiquitin-proteasome system > ubiquitin-fold protein conjugation > Cullin-based ubiquitylation complexes > CUL3-BTB E3 ubiquitin ligase complexes > BTB/POZ substrate adaptor activities
